C5-Branched dibasic acid metabolism in Terrisporobacter othiniensis
Subsystem of 1577792.3 (emmamglass/ProbioticsAndWomensHealth), a genome-scale metabolic model of Terrisporobacter othiniensis. It holds 4 reactions and 4 genes.
The model file names no subsystems; reactions are grouped by the subsystem or pathway that their identifiers have in BiGG, VMH, KEGG or MetaCyc, so a group may be only a fragment of its pathway.
Identifiers like nas:GCU68_20755 are KEGG genes, often of other species, which seem to stand in for this genome's matching genes.

1. Succinyl-CoA:citramalate CoA-transferase, EC 2.8.3.7
   S-Citramalate + Succinyl-CoA ⇌ L-Citramalyl-CoA + Succinate  (cytosol)
   Genes: nas:GCU68_20755

2. Succinyl-CoA:citramalate CoA-transferase, EC 2.8.3.20, 2.8.3.7
   Itaconate + Succinyl-CoA ⇌ Itaconyl-CoA + Succinate  (cytosol)
   Genes: nas:GCU68_20755

3. L-threo-3-Methylaspartate carboxy-aminomethylmutase, EC 5.4.99.1
   L-threo-3-Methylaspartate ⇌ L-Glutamate  (cytosol)
   Genes: bpro:PMF13cell1_03214 or tpi:TREPR_1303

4. L-threo-3-Methylaspartate ammonia-lyase, EC 4.3.1.2
   L-threo-3-Methylaspartate → Mesaconate + NH3  (cytosol)
   Genes: byl:A4V09_10270